# Fructose and mannose metabolism - Roseiflexus sp. RS-1
KEGG pathway rrs00051
Organism: Roseiflexus sp. RS-1 (Prokaryotes > Bacteria > Chloroflexota > Roseiflexus)
Genes are placed on KEGG's reference pathway by orthology. The organism may not use every step.
Class: Metabolism > Carbohydrate metabolism

GDP-Man biosynthesis, Fru-6P => GDP-Man (module M01000, complete in this genome):
1. D-Fructose 6-phosphate <=> D-Mannose 6-phosphate. D-Mannose 6-phosphate <=> D-Fructose 6-phosphate (R00772, EC 5.3.1.8). Catalysed by mannose-6-phosphate isomerase: RoseRS_3802.
2. D-Mannose 6-phosphate <=> D-Mannose 1-phosphate (R01818, EC 5.4.2.8). Catalysed by phosphomannomutase: RoseRS_2652, RoseRS_4124, RoseRS_0222; mannose-1-phosphate guanylyltransferase / phosphomannomutase: RoseRS_4397.
3. D-Mannose 1-phosphate => GDP-mannose. GTP + D-Mannose 1-phosphate <=> Diphosphate + GDP-mannose (R00885, EC 2.7.7.13). Catalysed by mannose-1-phosphate guanylyltransferase: RoseRS_1852, RoseRS_3884; mannose-1-phosphate guanylyltransferase / phosphomannomutase: RoseRS_4397.

GDP-D-Rha biosynthesis, GDP-Man => GDP-D-Rha (module M01018, complete in this genome):
1. GDP-mannose => GDP-4-dehydro-6-deoxy-D-mannose. GDP-mannose <=> GDP-4-dehydro-6-deoxy-D-mannose + H2O (R00888, EC 4.2.1.47). Catalysed by GDPmannose 4,6-dehydratase: RoseRS_3928.
2. GDP-4-dehydro-6-deoxy-D-mannose <=> GDP-6-deoxy-D-mannose. GDP-6-deoxy-D-mannose + NAD+ <=> GDP-4-dehydro-6-deoxy-D-mannose + NADH + H+ (R03397, EC 1.1.1.281). Catalysed by GDP-4-dehydro-6-deoxy-D-mannose reductase: RoseRS_1853, RoseRS_3655, RoseRS_4076. Alternatively: GDP-6-deoxy-D-mannose + NADP+ <=> GDP-4-dehydro-6-deoxy-D-mannose + NADPH + H+ (R03399, EC 1.1.1.281). Catalysed by GDP-4-dehydro-6-deoxy-D-mannose reductase: RoseRS_1853, RoseRS_3655, RoseRS_4076.

Further reactions:
  D-Fructose => D-Fructose 6-phosphate. ATP + D-Fructose <=> ADP + D-Fructose 6-phosphate (R00760, EC 2.7.1.4). Catalysed by fructokinase: RoseRS_3455.
  D-Fructose 6-phosphate => D-Fructose 1,6-bisphosphate. ATP + D-Fructose 6-phosphate <=> ADP + D-Fructose 1,6-bisphosphate (R00756, EC 2.7.1.11). Catalysed by 6-phosphofructokinase 1: RoseRS_2734; ATP-dependent phosphofructokinase / diphosphate-dependent phosphofructokinase: RoseRS_1831, RoseRS_1829.
  D-Fructose 1,6-bisphosphate => D-Fructose 6-phosphate. D-Fructose 1,6-bisphosphate + H2O <=> D-Fructose 6-phosphate + Orthophosphate (R00762, EC 3.1.3.11). Catalysed by fructose 1,6-bisphosphate aldolase/phosphatase: RoseRS_2049; fructose-1,6-bisphosphatase II: RoseRS_4187, RoseRS_4129.
  D-Fructose 6-phosphate <=> D-Fructose 1,6-bisphosphate. Diphosphate + D-Fructose 6-phosphate <=> Orthophosphate + D-Fructose 1,6-bisphosphate (R00764, EC 2.7.1.90). Catalysed by ATP-dependent phosphofructokinase / diphosphate-dependent phosphofructokinase: RoseRS_1831, RoseRS_1829.
  D-Fructose 1,6-bisphosphate <=> D-Glyceraldehyde 3-phosphate. D-Fructose 1,6-bisphosphate <=> Glycerone phosphate + D-Glyceraldehyde 3-phosphate (R01068, EC 4.1.2.13). Catalysed by fructose 1,6-bisphosphate aldolase/phosphatase: RoseRS_2049.
  D-Glyceraldehyde 3-phosphate <=> Glycerone phosphate (R01015, EC 5.3.1.1). Catalysed by triosephosphate isomerase (TIM): RoseRS_3813.
  D-Fructose 1-phosphate <=> Glycerone phosphate + D-Glyceraldehyde (R02568, EC 4.1.2.13). Catalysed by fructose 1,6-bisphosphate aldolase/phosphatase: RoseRS_2049.
  L-Rhamnose <=> L-Rhamnulose (R02437, EC 5.3.1.14). Catalysed by L-rhamnose isomerase: RoseRS_2730.
  L-Rhamnulose => L-Rhamnulose 1-phosphate. ATP + L-Rhamnulose <=> ADP + L-Rhamnulose 1-phosphate (R03014, EC 2.7.1.5). Catalysed by rhamnulokinase: RoseRS_2732.
  L-Rhamnulose 1-phosphate => (S)-Lactaldehyde + Glycerone phosphate. L-Rhamnulose 1-phosphate <=> Glycerone phosphate + (S)-Lactaldehyde (R02263, EC 4.1.2.19). Catalysed by rhamnulose-1-phosphate aldolase: RoseRS_1581.
  D-Sorbitol <=> D-Fructose. D-Sorbitol + NAD+ <=> D-Fructose + NADH + H+ (R00875, EC 1.1.1.14). Catalysed by L-iditol 2-dehydrogenase: RoseRS_4454.
  alpha-D-Glucose <=> D-Fructose (R00878, EC 5.3.1.5). Catalysed by xylose isomerase: RoseRS_2884.
  L-Fucose => L-Fucono-1,5-lactone. L-Fucose + NAD+ <=> L-Fucono-1,5-lactone + NADH + H+ (R08926, EC 1.1.1.122). Catalysed by D-threo-aldose 1-dehydrogenase: RoseRS_3434.
  L-Fuconate => 2-Dehydro-3-deoxy-L-fuconate. L-Fuconate <=> 2-Dehydro-3-deoxy-L-fuconate + H2O (R03688, EC 4.2.1.68). Catalysed by L-fuconate dehydratase: RoseRS_2815.

Modules complete in this genome:
  GDP-Man biosynthesis, Fru-6P => GDP-Man (M01000)
  GDP-D-Rha biosynthesis, GDP-Man => GDP-D-Rha (M01018)
